Sec pathway in Aquaspirillum LM1

Genome GCF_002002905.1 (Betaproteobacteria); 8 of 9 orthologous groups present.

- SecA, Preprotein translocase subunit SecA (COG0653): BXU06_RS15550 (WP_077301662.1, 915 aa)
- SecB, Preprotein translocase subunit SecB (COG1952): BXU06_RS11665 (WP_077299716.1, 149 aa)
- SecE, Preprotein translocase subunit SecE (COG0690): BXU06_RS00930 (WP_077296081.1, 117 aa)
- SecG, Protein translocase subunit SecG (COG1314): BXU06_RS12235 (WP_077299977.1, 116 aa)
- SecY, Preprotein translocase subunit SecY (COG0201): BXU06_RS01095 (WP_077296112.1, 441 aa)
- Srp, Signal recognition particle GTPase Srp/Ffh (COG0541): BXU06_RS12030 (WP_077299868.1, 451 aa)
- FtsY, Signal recognition particle GTPase FtsY (COG0552): BXU06_RS00880 (WP_077296075.1, 372 aa)
- YidC, Membrane protein insertase Oxa1/YidC/SpoIIIJ (COG0706): BXU06_RS17125 (WP_077302498.1, 556 aa)
Not found in this genome: Oxa1 (COG1422)
